Organism: Nocardia transvalensis. Proteins placed by automatic annotation (unreviewed entries).

Sub-pathway: biuret from cyanurate
Step 1 of 1: cyanuric acid amidohydrolase (EC 3.5.2.15). Genes: BJY24_000262 (A0A7W9P8M9)
  cyanurate + H2O = 1-carboxybiuret + H(+) [RHEA:70363]

Pathway: atrazine degradation (xenobiotic degradation) in Nocardia transvalensis.
